N(7)-methylguanine-tRNA biosynthesis in Sphingomonas hengshuiensis

Class: tRNA modification. Proteins placed by automatic annotation (unreviewed entries).

Member: tRNA (guanine(46)-N(7))-methyltransferase (EC 2.1.1.33). Genes: trmB (TS85_23230, A0A7U5BF18)
  guanosine(46) in tRNA + S-adenosyl-L-methionine = N(7)-methylguanosine(46) in tRNA + S-adenosyl-L-homocysteine [RHEA:42708]
